Kitasatospora sp. CM 4170
=========================

Carbohydrate-active enzymes of this genome, by CAZy family (locus or protein name [GenBank protein]).
Taxonomy ID: 3075627
Lineage: cellular organisms; Bacteria; Bacillati; Actinomycetota; Actinomycetes; Kitasatosporales; Streptomycetaceae; Kitasatospora; unclassified Kitasatospora
Glycoside Hydrolases (GH) in 87 proteins; GlycosylTransferases (GT) in 75 proteins; Carbohydrate Esterases (CE) in 13 proteins; Auxiliary Activitys (AA) in 5 proteins; Carbohydrate-Binding Modules (CBM) in 59 proteins

GH1
  RMN57_07335 [WNM44536.1]
  RMN57_32380 [WNM49059.1]
GH3
  RMN57_24555 [WNM47638.1]
  RMN57_34340 [WNM49413.1]
GH3+CBM13
  RMN57_22575 [WNM47285.1]
GH4
  RMN57_26885 [WNM48057.1]
GH5
  RMN57_05660 [WNM44233.1]
  RMN57_07385 [WNM44546.1]
  RMN57_32350 [WNM49053.1]
  RMN57_26625 [WNM48008.1]
GH6
  RMN57_15050 [WNM45929.1]
GH12+CBM13
  RMN57_24495 [WNM47626.1]
GH13
  RMN57_11145 (TreY) [WNM45230.1]
  RMN57_11150 (TreZ) [WNM45231.1]
  RMN57_25165 (TreS) [WNM47750.1]
  RMN57_25170 [WNM50196.1]
  RMN57_30915 [WNM48793.1]
  RMN57_36600 [WNM49833.1]
  RMN57_31700 [WNM48934.1]
GH13+CBM20
  RMN57_12310 [WNM50026.1]
GH13+CBM41+CBM41+CBM48+GH13
  RMN57_12325 (PulA) [WNM50027.1]
GH15
  RMN57_00640 [WNM43316.1]
  RMN57_30470 [WNM48714.1]
  RMN57_34115 [WNM49372.1]
  RMN57_28105 [WNM48273.1]
GH16
  RMN57_30520 [WNM48724.1]
  RMN57_30535 [WNM48727.1]
  RMN57_30010 [WNM48625.1]
  RMN57_34805 [WNM49502.1]
GH18
  RMN57_14205 [WNM45790.1]
  RMN57_35675 [WNM49663.1]
GH18+CBM16
  RMN57_29400 [WNM48509.1]
GH18+CBM5
  RMN57_12780 [WNM45531.1]
  RMN57_15215 [WNM50063.1]
GH20
  RMN57_15530 [WNM46015.1]
GH20+CBM32+CBM13
  RMN57_00085 [WNM43210.1]
GH23
  RMN57_21850 [WNM50142.1]
GH25
  RMN57_03105 [WNM43761.1]
  RMN57_05200 [WNM44153.1]
GH26
  RMN57_24485 [WNM47625.1]
GH27+CBM13
  RMN57_35890 [WNM49702.1]
GH31+CBM32
  RMN57_36515 [WNM49816.1]
GH35
  RMN57_05655 [WNM44232.1]
  RMN57_01580 [WNM43483.1]
  RMN57_32300 [WNM49043.1]
GH36
  RMN57_05685 [WNM44238.1]
  RMN57_08390 [WNM44734.1]
  RMN57_08835 [WNM44815.1]
GH38
  RMN57_07355 [WNM44540.1]
  RMN57_07390 [WNM44547.1]
GH46
  RMN57_09660 [WNM44965.1]
GH64+CBM6
  RMN57_33925 [WNM49337.1]
GH65
  RMN57_21480 [WNM47092.1]
  RMN57_01785 [WNM43519.1]
GH77
  RMN57_26925 (MalQ) [WNM50220.1]
GH84+CBM32+CBM32
  RMN57_26920 [WNM48063.1]
GH95
  RMN57_35325 [WNM49597.1]
GH114
  RMN57_19310 [WNM50114.1]
GH123+CBM66+CBMnc+CBMnc
  RMN57_11380 [WNM45271.1]
GH135
  RMN57_19305 [WNM46699.1]
GH176
  RMN57_26305 [WNM50215.1]
GH178
  RMN57_12545 [WNM45488.1]
GH184
  RMN57_24015 [WNM47544.1]
GHnc
  RMN57_00195 (fragment) [WNM43230.1]
  RMN57_34215 [WNM49390.1]
  RMN57_27780 [WNM48219.1]
  RMN57_33995 [WNM49351.1]
  RMN57_31805 [WNM48953.1]
  RMN57_34140 (fragment) [WNM49376.1]
  RMN57_29175 [WNM48466.1]
  RMN57_36785 (fragment) [WNM49868.1]
  RMN57_28205 (fragment) [WNM48291.1]
GHnc+CBM50
  RMN57_23425 [WNM47439.1]
  RMN57_28325 [WNM48310.1]
  RMN57_33465 [WNM49257.1]
  RMN57_30930 [WNM48796.1]
  RMN57_28200 [WNM48290.1]
GT1
  RMN57_16050 [WNM46104.1]
  RMN57_06680 [WNM44413.1]
  RMN57_06730 [WNM44423.1]
  RMN57_06740 (fragment) [WNM44425.1]
  RMN57_06745 [WNM44426.1]
  RMN57_03680 [WNM43868.1]
  RMN57_29470 [WNM48523.1]
  RMN57_34565 [WNM49456.1]
  RMN57_26845 [WNM48050.1]
  RMN57_35840 [WNM49695.1]
GT2
  RMN57_15860 [WNM46072.1]
  RMN57_15040 [WNM45928.1]
  RMN57_14100 [WNM45773.1]
  RMN57_20425 [WNM46894.1]
  RMN57_07575 [WNM44581.1]
  RMN57_07570 [WNM44580.1]
  RMN57_16895 [WNM46257.1]
  RMN57_16385 [WNM46167.1]
  RMN57_05135 [WNM44140.1]
  RMN57_07865 [WNM44636.1]
  RMN57_19900 [WNM46801.1]
  RMN57_16885 [WNM46255.1]
  RMN57_01540 [WNM43475.1]
  RMN57_16380 [WNM46166.1]
  RMN57_16915 [WNM46261.1]
  RMN57_30485 [WNM48717.1]
  RMN57_24490 [WNM50186.1]
  RMN57_34725 [WNM49488.1]
  RMN57_29850 [WNM48594.1]
  RMN57_30505 [WNM48721.1]
  RMN57_30490 [WNM48718.1]
  RMN57_30495 [WNM48719.1]
  RMN57_31240 [WNM48851.1]
GT4
  RMN57_08070 [WNM44675.1]
  RMN57_06470 [WNM44374.1]
  RMN57_19280 (PelF) [WNM46695.1]
  RMN57_11960 [WNM45379.1]
  RMN57_24165 [WNM47569.1]
  RMN57_09380 [WNM44918.1]
  RMN57_12555 [WNM45490.1]
  RMN57_36940 [WNM50334.1]
  RMN57_27740 [WNM50233.1]
  RMN57_31190 [WNM48841.1]
  RMN57_18125 (MshA) [WNM50105.1]
  RMN57_31205 (fragment) [WNM48844.1]
  RMN57_31925 [WNM48976.1]
  RMN57_31265 [WNM48856.1]
  RMN57_31200 [WNM48843.1]
  RMN57_27765 [WNM48216.1]
  RMN57_31230 [WNM48849.1]
  RMN57_28100 [WNM48272.1]
GT8
  RMN57_22925 [WNM47346.1]
GT20
  RMN57_22150 [WNM47209.1]
GT28
  RMN57_11740 (MurG) [WNM45339.1]
  RMN57_34620 [WNM49467.1]
GT35
  RMN57_25175 (GlgP) [WNM47751.1]
GT39
  RMN57_12765 [WNM45528.1]
  RMN57_23130 [WNM47383.1]
GT51
  RMN57_15180 [WNM45952.1]
  RMN57_20010 [WNM46821.1]
  RMN57_02680 (fragment) [WNM43685.1]
  RMN57_04620 [WNM44045.1]
  RMN57_14955 [WNM45912.1]
  RMN57_18765 [WNM46602.1]
GT81
  RMN57_22155 [WNM47210.1]
GT87
  RMN57_05770 [WNM44254.1]
  RMN57_15415 [WNM45996.1]
GT119
  RMN57_23105 [WNM47378.1]
  RMN57_20240 [WNM46862.1]
  RMN57_14060 (RodA) [WNM45766.1]
  RMN57_11745 (FtsW) [WNM50019.1]
GTnc
  RMN57_15800 [WNM46062.1]
  RMN57_20350 [WNM46880.1]
  RMN57_17615 [WNM46387.1]
  RMN57_30725 (fragment) [WNM50269.1]
CE1
  RMN57_04155 [WNM43955.1]
CE4
  RMN57_11125 [WNM45226.1]
  RMN57_07765 [WNM44617.1]
  RMN57_02300 [WNM43612.1]
  RMN57_34610 (fragment) [WNM49465.1]
  RMN57_30510 [WNM48722.1]
CE9
  RMN57_36000 (NagA) [WNM50320.1]
  RMN57_35385 (NagA) [WNM50316.1]
  RMN57_22120 (NagA) [WNM50146.1]
CE14
  RMN57_23955 (MshB) [WNM47533.1]
  RMN57_23555 (McA) [WNM47462.1]
  RMN57_28510 [WNM48345.1]
AA10
  RMN57_00730 [WNM43333.1]
  RMN57_03300 [WNM43799.1]
  RMN57_15070 [WNM45933.1]
  RMN57_18105 [WNM46479.1]
  RMN57_09720 [WNM44976.1]
CBM2+GH18
  RMN57_15420 [WNM45997.1]
  RMN57_30850 [WNM48781.1]
CBM5+CBM12+GH19
  RMN57_08240 [WNM44706.1]
CBM12
  RMN57_10085 [WNM45044.1]
  RMN57_07285 [WNM44526.1]
CBM13
  RMN57_08825 [WNM44813.1]
  RMN57_07915 [WNM44646.1]
  RMN57_11085 [WNM45219.1]
  RMN57_21430 [WNM47083.1]
  RMN57_11080 [WNM45218.1]
  RMN57_11095 [WNM45221.1]
  RMN57_11090 [WNM45220.1]
  RMN57_30210 [WNM48664.1]
  RMN57_30205 [WNM48663.1]
  RMN57_35355 [WNM49603.1]
  RMN57_35625 [WNM49653.1]
  RMN57_28315 [WNM48308.1]
  RMN57_34375 [WNM49420.1]
  RMN57_32365 [WNM49056.1]
CBM13+CBM13
  RMN57_33655 [WNM49288.1]
CBM13+CBM84
  RMN57_28630 [WNM48367.1]
CBM14
  RMN57_02040 [WNM43563.1]
CBM16+CEnc
  RMN57_29905 (fragment) [WNM48605.1]
CBM16+GH18
  RMN57_23660 [WNM47482.1]
  RMN57_14860 [WNM50058.1]
CBM32
  RMN57_04735 [WNM44068.1]
  RMN57_36325 [WNM49779.1]
CBM32+GH55
  RMN57_07310 [WNM44531.1]
CBM32+GH85
  RMN57_07360 [WNM44541.1]
CBM35
  RMN57_22115 [WNM47203.1]
  RMN57_06460 [WNM49954.1]
CBM48+GH13
  RMN57_25190 (GlgX) [WNM47754.1]
  RMN57_25155 (GlgB) [WNM47748.1]
  RMN57_11140 (GlgX) [WNM45229.1]
CBM50
  RMN57_31660 [WNM48926.1]
  RMN57_30385 [WNM48697.1]